Organism: Daucus carota
Source: MapMan bin assignment (PLAZA 5.0)

Genes assigned to this bin (1):
- DCAR_019590

MapMan bin: Cellular respiration > tricarboxylic acid cycle > mitochondrial NAD-dependent malate dehydrogenase
Identifier: 2.3.8
Parent bin: Cellular respiration > tricarboxylic acid cycle
